Organism: Spirodela polyrhiza
Source: MapMan bin assignment (MapMan store resource 545)

Genes assigned to this bin (1):
- spipo7g0026700

MapMan bin: Secondary metabolism > terpenoids > carotenoid biosynthesis > xanthophylls > carotenoid hydroxylase activities > carotenoid hydroxylase
Identifier: 9.1.6.2.1.4
Parent bin: Secondary metabolism > terpenoids > carotenoid biosynthesis > xanthophylls > carotenoid hydroxylase activities
